Metabolism of xenobiotics by cytochrome P450 in Nocardia exalbida NBRC 100660
Subsystem of 1206729.4 (emmamglass/ProbioticsAndWomensHealth), a genome-scale metabolic model of Nocardia exalbida NBRC 100660. It holds 31 reactions and 27 genes.
The model file names no subsystems; reactions are grouped by the subsystem or pathway that their identifiers have in BiGG, VMH, KEGG or MetaCyc, so a group may be only a fragment of its pathway.
The model names genes by KEGG entries, such as ccup:BKK81_23820. These are probably homologs, not this organism's own genes.

- GSH + 2,3-Epoxyaflatoxin B1 <-> Aflatoxin B1exo-8,9-epoxide-GSH in the cytosol. glutathione-S-transferase (EC 2.5.1.18), encoded by ccup:BKK81_23820 or bbt:BBta_6889 or cgc:Cyagr_0204 or hsi:BOX17_13615 or abs:AZOBR_p1130155 or app:CAP2UW1_3233 or scu:SCE1572_28375.
- 2,2-Dichlorooxirane + GSH <-> 2-(S-Glutathionyl)acetyl chloride + Cl- + H+ in the cytosol. 1,1-Dichloroethylene-Epoxide:Glutathione S-(Chloroepoxyethyl)Transferase [2-(S-Glutathionyl)Acetyl-Chloride-Forming] (EC 2.5.1.18), encoded by ccup:BKK81_23820 or bbt:BBta_6889 or cgc:Cyagr_0204 or hsi:BOX17_13615 or abs:AZOBR_p1130155 or app:CAP2UW1_3233 or scu:SCE1572_28375.
- TCE + GSH <-> DCVG + H+ + Cl- in the cytosol. Trichloroethene:Glutathione S-(1,2-Dichlorovinyl)Transferase (EC 2.5.1.18), encoded by ccup:BKK81_23820 or bbt:BBta_6889 or cgc:Cyagr_0204 or hsi:BOX17_13615 or abs:AZOBR_p1130155 or app:CAP2UW1_3233 or scu:SCE1572_28375.
- GSH + 2-(S-Glutathionyl)acetyl chloride <-> 2-(S-Glutathionyl)acetyl glutathione + H+ + Cl- in the cytosol. 2-(S-Glutathionyl)Acetyl-Chloride:Glutathione 2-(S-Glutathionyl)Acetyltransferase (EC 2.5.1.18), encoded by ccup:BKK81_23820 or bbt:BBta_6889 or cgc:Cyagr_0204 or hsi:BOX17_13615 or abs:AZOBR_p1130155 or app:CAP2UW1_3233 or scu:SCE1572_28375.
- Chloroacetyl chloride + GSH <-> S-(2-Chloroacetyl)glutathione + H+ + Cl- in the cytosol. Chloroacetyl-Chloride:Glutathione S-Chloroacetyltransferase (EC 2.5.1.18), encoded by ccup:BKK81_23820 or bbt:BBta_6889 or cgc:Cyagr_0204 or hsi:BOX17_13615 or abs:AZOBR_p1130155 or app:CAP2UW1_3233 or scu:SCE1572_28375.
- 1-Nitronaphthalene-5,6-oxide + GSH <-> 1-Nitro-5-hydroxy-6-glutathionyl-5,6-dihydronaphthalene in the cytosol. 1-Nitro-5-Hydroxy-6-Glutathionyl-5,6-Dihydronaphthalene Glutathione-Lyase (Epoxide-Forming) (EC 2.5.1.18), encoded by ccup:BKK81_23820 or bbt:BBta_6889 or cgc:Cyagr_0204 or hsi:BOX17_13615 or abs:AZOBR_p1130155 or app:CAP2UW1_3233 or scu:SCE1572_28375.
- 1-Nitronaphthalene-7,8-oxide + GSH <-> 1-Nitro-7-hydroxy-8-glutathionyl-7,8-dihydronaphthalene in the cytosol. 1-Nitro-7-Hydroxy-8-Glutathionyl-7,8-Dihydronaphthalene Glutathione-Lyase (Epoxide-Forming) (EC 2.5.1.18), encoded by ccup:BKK81_23820 or bbt:BBta_6889 or cgc:Cyagr_0204 or hsi:BOX17_13615 or abs:AZOBR_p1130155 or app:CAP2UW1_3233 or scu:SCE1572_28375.
- Bromobenzene-2,3-oxide + GSH <-> 2,3-Dihydro-2-S-glutathionyl-3-hydroxy bromobenzene in the cytosol. 2,3-Dihydro-2-S-Glutathionyl-3-Hydroxy Bromobenzene Glutathione-Lyase (Epoxide-Forming) (EC 2.5.1.18), encoded by ccup:BKK81_23820 or bbt:BBta_6889 or cgc:Cyagr_0204 or hsi:BOX17_13615 or abs:AZOBR_p1130155 or app:CAP2UW1_3233 or scu:SCE1572_28375.
- (1S,2R)-Naphthalene epoxide + GSH <-> (1S)-Hydroxy-(2S)-glutathionyl-1,2-dihydronaphthalene in the cytosol. (1S)-Hydroxy-(2S)-Glutathionyl-1,2-Dihydronaphthalene Glutathione-Lyase (Epoxide-Forming) (EC 2.5.1.18), encoded by ccup:BKK81_23820 or bbt:BBta_6889 or cgc:Cyagr_0204 or hsi:BOX17_13615 or abs:AZOBR_p1130155 or app:CAP2UW1_3233 or scu:SCE1572_28375.
- 2,2-Dichloroacetaldehyde + GSH <-> S-(2,2-Dichloro-1-hydroxy)ethyl glutathione in the cytosol. S-(2,2-Dichloro-1-Hydroxy)Ethyl-Glutathione 2,2-Dichloroacetaldehyde-Lyase (Glutathione-Forming) (EC 2.5.1.18), encoded by ccup:BKK81_23820 or bbt:BBta_6889 or cgc:Cyagr_0204 or hsi:BOX17_13615 or abs:AZOBR_p1130155 or app:CAP2UW1_3233 or scu:SCE1572_28375.
- Benzo[a]pyrene-4,5-oxide + GSH <-> 4,5-Dihydro-4-hydroxy-5-S-glutathionyl-benzo[a]pyrene in the cytosol. 4,5-Dihydro-4-Hydroxy-5-S-Glutathionyl-Benzo[A]Pyrene Glutathione-Lyase (Epoxide-Forming) (EC 2.5.1.18), encoded by ccup:BKK81_23820 or bbt:BBta_6889 or cgc:Cyagr_0204 or hsi:BOX17_13615 or abs:AZOBR_p1130155 or app:CAP2UW1_3233 or scu:SCE1572_28375.
- 2-Bromoacetaldehyde + GSH <-> HBr + S-(Formylmethyl)glutathione + H+ in the cytosol. 2-Bromoacetaldehyde:Glutathione S-(Formylmethyl)Transferase (EC 2.5.1.18), encoded by ccup:BKK81_23820 or bbt:BBta_6889 or cgc:Cyagr_0204 or hsi:BOX17_13615 or abs:AZOBR_p1130155 or app:CAP2UW1_3233 or scu:SCE1572_28375.
- 1,2-Dibromoethane + GSH <-> Glutathione episulfonium ion + H+ + 2 HBr in the cytosol. 1,2-Dibromoethane:Glutathione Ethylenetransferase (EC 2.5.1.18), encoded by ccup:BKK81_23820 or bbt:BBta_6889 or cgc:Cyagr_0204 or hsi:BOX17_13615 or abs:AZOBR_p1130155 or app:CAP2UW1_3233 or scu:SCE1572_28375.
- GSH + (1S,2R)-Naphthalene epoxide <-> (1R)-Glutathionyl-(2R)-hydroxy-1,2-dihydronaphthalene in the cytosol. (1R)-Glutathionyl-(2R)-Hydroxy-1,2-Dihydronaphthalene Glutathione-Lyase (Epoxide-Forming) (EC 2.5.1.18), encoded by ccup:BKK81_23820 or bbt:BBta_6889 or cgc:Cyagr_0204 or hsi:BOX17_13615 or abs:AZOBR_p1130155 or app:CAP2UW1_3233 or scu:SCE1572_28375.
- Bromobenzene-3,4-oxide + GSH <-> 3,4-Dihydro-3-hydroxy-4-S-glutathionyl bromobenzene in the cytosol. 3,4-Dihydro-3-Hydroxy-4-S-Glutathionyl Bromobenzene Glutathione-Lyase (Epoxide-Forming) (EC 2.5.1.18), encoded by ccup:BKK81_23820 or bbt:BBta_6889 or cgc:Cyagr_0204 or hsi:BOX17_13615 or abs:AZOBR_p1130155 or app:CAP2UW1_3233 or scu:SCE1572_28375.
- GSH + 1-Nitronaphthalene-5,6-oxide <-> 1-Nitro-5-glutathionyl-6-hydroxy-5,6-dihydronaphthalene in the cytosol. 1-Nitro-5-Glutathionyl-6-Hydroxy-5,6-Dihydronaphthalene Glutathione-Lyase (Epoxide-Forming) (EC 2.5.1.18), encoded by ccup:BKK81_23820 or bbt:BBta_6889 or cgc:Cyagr_0204 or hsi:BOX17_13615 or abs:AZOBR_p1130155 or app:CAP2UW1_3233 or scu:SCE1572_28375.
- (1R,2S)-Naphthalene epoxide + GSH <-> (1R)-Hydroxy-(2R)-glutathionyl-1,2-dihydronaphthalene in the cytosol. (1R)-Hydroxy-(2R)-Glutathionyl-1,2-Dihydronaphthalene Glutathione-Lyase (Epoxide-Forming) (EC 2.5.1.18), encoded by ccup:BKK81_23820 or bbt:BBta_6889 or cgc:Cyagr_0204 or hsi:BOX17_13615 or abs:AZOBR_p1130155 or app:CAP2UW1_3233 or scu:SCE1572_28375.
- GSH + 1-Nitronaphthalene-7,8-oxide <-> 1-Nitro-7-glutathionyl-8-hydroxy-7,8-dihydronaphthalene in the cytosol. 1-Nitro-7-Glutathionyl-8-Hydroxy-7,8-Dihydronaphthalene Glutathione-Lyase (Epoxide-Forming) (EC 2.5.1.18), encoded by ccup:BKK81_23820 or bbt:BBta_6889 or cgc:Cyagr_0204 or hsi:BOX17_13615 or abs:AZOBR_p1130155 or app:CAP2UW1_3233 or scu:SCE1572_28375.
- Chloral hydrate + NADH + H+ <-> Trichloroethanol + H2O + NAD in the cytosol. Trichloroethanol:NAD+ oxidoreductase (EC 1.1.1.1), encoded by nbr:O3I_017640 or hya:HY04AAS1_1631 or nad:NCTC11293_02548 or lbi:LEPBI_I3293 or scl:sce0475 or nfa:NFA_38820 or nfa:NFA_35620 or noz:DMB37_13060 or msm:MSMEG_6616 or aswu:HUW51_13725 or ret:RHE_CH00460 or bxe:Bxe_C1266 or bts:Btus_1061.
- H2O + Bromobenzene-3,4-oxide <-> Bromobenzene-3,4-dihydrodiol in the cytosol. bromobenzene-3,4-oxide hydrolase (EC 3.3.2.9), encoded by fal:FRAAL1691 or fra:Francci3_2199 or fal:FRAAL3740.
- H2O + (1R,2S)-Naphthalene epoxide <-> trans-1,2-Dihydronaphthalene-1,2-diol in the cytosol. (1R,2S)-naphthalene 1,2-oxide hydrolase (EC 3.3.2.9), encoded by fal:FRAAL1691 or fra:Francci3_2199 or fal:FRAAL3740.
- H2O + 2,3-Epoxyaflatoxin B1 <-> Aflatoxin B1 diol in the cytosol. epoxide hydrolase (EC 3.3.2.9), encoded by fal:FRAAL1691 or fra:Francci3_2199 or fal:FRAAL3740.
- 1a,11b-Dihydro-4,9-dimethylbenz[a]anthra[3,4-b]oxirene + H2O <-> trans-3,4-Dihydro-3,4-dihydroxy-7,12-dimethylbenz[a]anthracene in the cytosol. microsomal epoxide hydrolase (EC 3.3.2.9), encoded by fal:FRAAL1691 or fra:Francci3_2199 or fal:FRAAL3740.
- H2O + (1S,2R)-Naphthalene epoxide <-> 1,2-Dihydronaphthalene-1,2-diol in the cytosol. (1S,2R)-naphthalene 1,2-oxide hydrolase (EC 3.3.2.9), encoded by fal:FRAAL1691 or fra:Francci3_2199 or fal:FRAAL3740.
- Benzo[a]pyrene-7,8-oxide + H2O <-> Benzo[a]pyrene-cis-7,8-dihydrodiol in the cytosol. benzo[a]pyrene-7,8-oxide hydrolase (EC 3.3.2.9), encoded by fal:FRAAL1691 or fra:Francci3_2199 or fal:FRAAL3740.
- Benzo[a]pyrene-cis-7,8-dihydrodiol + GSH <-> 7,8-Dihydro-7-hydroxy-8-S-glutathionyl-benzo[a]pyrene + H2O in the cytosol. 7,8-dihydro-7-hydroxy-8-S-glutathionyl-benzo[a]pyrene hydrolase (EC 2.5.1.18), encoded by ccup:BKK81_23820 or bbt:BBta_6889 or cgc:Cyagr_0204 or hsi:BOX17_13615 or abs:AZOBR_p1130155 or app:CAP2UW1_3233 or scu:SCE1572_28375.
- H2O + 1-Nitronaphthalene-5,6-oxide <-> 1,2-Dihydro-5-nitro-1,2-naphthalenediol in the cytosol. 1-nitronaphthalene-5,6-oxide hydrolase (EC 3.3.2.9), encoded by fal:FRAAL1691 or fra:Francci3_2199 or fal:FRAAL3740.
- 7,12-Dimethylbenz[a]anthracene 5,6-oxide + H2O <-> trans-5,6-Dihydro-5,6-dihydroxy-7,12-dimethylbenz[a]anthracene in the cytosol. microsomal epoxide hydrolase (EC 3.3.2.9), encoded by fal:FRAAL1691 or fra:Francci3_2199 or fal:FRAAL3740.
- H2O + Bromobenzene-2,3-oxide <-> Bromobenzene-2,3-dihydrodiol in the cytosol. bromobenzene-2,3-oxide hydrolase (EC 3.3.2.9), encoded by fal:FRAAL1691 or fra:Francci3_2199 or fal:FRAAL3740.
- NAD + Chloral hydrate -> Trichloroacetate + NADH + 2 H+ in the cytosol. Chloral:NAD(P)+ oxidoreductase (EC 1.2.1.5), encoded by roa:Pd630_LPD05887 or rha:RHA1_ro01724.
- NNK (carcinogen) + NADPH + H+ <-> 4-(Methylnitrosamino)-1-(3-pyridyl)-1-butanol + NADP in the cytosol. carbonyl reductase (EC 1.1.1.146, 1.1.1.184, 1.3.1.20), encoded by scu:SCE1572_17400 or ccro:CMC5_043940.

Genes: ccup:BKK81_23820, bbt:BBta_6889, cgc:Cyagr_0204, hsi:BOX17_13615, abs:AZOBR_p1130155, app:CAP2UW1_3233, scu:SCE1572_28375, nbr:O3I_017640, hya:HY04AAS1_1631, nad:NCTC11293_02548, lbi:LEPBI_I3293, scl:sce0475, nfa:NFA_38820, nfa:NFA_35620, noz:DMB37_13060, msm:MSMEG_6616, aswu:HUW51_13725, ret:RHE_CH00460, bxe:Bxe_C1266, bts:Btus_1061, fal:FRAAL1691, fra:Francci3_2199, fal:FRAAL3740, roa:Pd630_LPD05887, rha:RHA1_ro01724, scu:SCE1572_17400, ccro:CMC5_043940